MapMan bin: Protein translocation > chloroplast > inner envelope Sec2 post-import insertion system > component SecE2
Species: Asparagus officinalis
Database: MapMan bin assignment (PLAZA 5.0)
Identifier: 23.1.4.3
Parent bin: Protein translocation > chloroplast > inner envelope Sec2 post-import insertion system

Genes assigned to this bin (1):
- evm.TU.AsparagusV1_07.3693.V1.1
